Pathway: Quorum sensing - Tepidimonas sp. HKU77
KEGG pathway tek02024
Organism: Tepidimonas sp. HKU77 (Prokaryotes > Bacteria > Betaproteobacteria > Tepidimonas)
The steps and any description are KEGG's general ones. This genome's genes are matched to them by orthology.
Only part of this genome's gene assignments is listed here.
Class: Cellular Processes > Cellular community - prokaryotes

Quorum sensing (QS) is a regulatory system that allows bacteria to share information about cell density and adjust gene expression accordingly. All QS bacteria produce and release chemical signal molecules called autoinducers (AIs) that increase in concentration as a function of cell density. The most commonly studied AIs belong to one of the following three categories: acylated homoserine lactones, also referred to as AI-1, used by Gram-negative bacteria; peptide signals, used by Gram-positive bacteria; and AI-2, used by both Gram-negative and Gram-positive bacteria. QS can be divided into at least 4 steps: production of AIs by the bacterial cell; release of AIs, either actively or passively, into the surrounding environment; recognition of AIs by specific receptors; and leading to changes in gene regulation once they exceed a threshold concentration. The processes controlled by QS include virulence, competence, conjugation, antibiotic production, motility, sporulation, and biofilm formation.

Genes
- secG (ACPP3B_10685): preprotein translocase subunit SecG [K03075]
- secY (ACPP3B_06510): preprotein translocase subunit SecY [K03076]
